Paraburkholderia_fungorum_MAG_02__testmultiplegenomes_RAST_fbamodel_SEED_model (TheMEMOLab/SalmonMicrobialGenomeAtlas_SMGA): Methane metabolism
Organism: Paraburkholderia fungorum
5 reactions and 9 genes.
The model file names no subsystems; reactions are grouped by the subsystem or pathway that their identifiers have in BiGG, VMH, KEGG or MetaCyc, so a group may be only a fragment of its pathway.

1. D-Fructose-1,6-bisphosphate 1-phosphohydrolase, EC 3.1.3.11
   H2O + D-fructose-1,6-bisphosphate -> Phosphate + D-fructose-6-phosphate  (cytosol_0)
   Genes: Paraburkholderia_fungorum_MAG_02__testmultiplegenomes.RAST.CDS.5120

2. D fructose 1 6 bisphosphate D glyceraldehyde 3 phosphate lyase glycerone phosphate forming, EC 4.1.2.13
   D-fructose-1,6-bisphosphate <-> Glycerone-phosphate + Glyceraldehyde3-phosphate  (cytosol_0)
   Genes: Paraburkholderia_fungorum_MAG_02__testmultiplegenomes.RAST.CDS.7945 or Paraburkholderia_fungorum_MAG_02__testmultiplegenomes.RAST.CDS.5640

3. S-(hydroxymethyl)glutathione dehydrogenase, EC 1.-.-.-, 1.1.1.284
   NAD + S-(Hydroxymethyl)glutathione <-> NADH + H+ + S-Formylglutathione  (cytosol_0)
   Genes: Paraburkholderia_fungorum_MAG_02__testmultiplegenomes.RAST.CDS.2043 or Paraburkholderia_fungorum_MAG_02__testmultiplegenomes.RAST.CDS.1525 or Paraburkholderia_fungorum_MAG_02__testmultiplegenomes.RAST.CDS.1149

4. S-Formylglutathione hydrolase, EC 3.1.2.12
   H2O + S-Formylglutathione <-> GSH + Formate + H+  (cytosol_0)
   Genes: Paraburkholderia_fungorum_MAG_02__testmultiplegenomes.RAST.CDS.2040 or Paraburkholderia_fungorum_MAG_02__testmultiplegenomes.RAST.CDS.1150

5. S-(hydroxymethyl)glutathione synthase, EC 4.4.1.22
   GSH + Formaldehyde <-> S-(Hydroxymethyl)glutathione  (cytosol_0)
   Genes: Paraburkholderia_fungorum_MAG_02__testmultiplegenomes.RAST.CDS.2051